L-histidine biosynthesis in Candidatus Syntrophocurvum alkaliphilum

Class: Amino-acid biosynthesis. Proteins placed by automatic annotation (unreviewed entries).

Sub-pathway: L-histidine from 5-phospho-alpha-D-ribose 1-diphosphate
Step 1 of 9: ATP phosphoribosyltransferase (EC 2.4.2.17). Genes: hisG (SYNTR_0223, A0A6I6D681)
  1-(5-phospho-beta-D-ribosyl)-ATP + diphosphate = 5-phospho-alpha-D-ribose 1-diphosphate + ATP [RHEA:18473]
Step 3 of 9: phosphoribosyl-AMP cyclohydrolase (EC 3.5.4.19); phosphoribosyl-ATP diphosphatase (EC 3.6.1.31). Genes: hisI (SYNTR_0228, A0A6I6DE72)
  1-(5-phospho-beta-D-ribosyl)-5'-AMP + H2O = 1-(5-phospho-beta-D-ribosyl)-5-[(5-phospho-beta-D-ribosylamino)methylideneamino]imidazole-4-carboxamide [RHEA:20049]
  1-(5-phospho-beta-D-ribosyl)-ATP + H2O = 1-(5-phospho-beta-D-ribosyl)-5'-AMP + diphosphate + H(+) [RHEA:22828]
Step 4 of 9: 1-(5-phosphoribosyl)-5-[(5-phosphoribosylamino)methylideneamino]imidazole-4-carboxamide isomerase (EC 5.3.1.16). Genes: hisA (SYNTR_0226, A0A6I6DGP8)
  1-(5-phospho-beta-D-ribosyl)-5-[(5-phospho-beta-D-ribosylamino)methylideneamino]imidazole-4-carboxamide = 5-[(5-phospho-1-deoxy-D-ribulos-1-ylimino)methylamino]-1-(5-phospho-beta-D-ribosyl)imidazole-4-carboxamide [RHEA:15469]
Step 5 of 9: imidazole glycerol-phosphate synthase (EC 4.3.2.10). Genes: hisF (SYNTR_0227, A0A6I6DCF1)
  5-[(5-phospho-1-deoxy-D-ribulos-1-ylimino)methylamino]-1-(5-phospho-beta-D-ribosyl)imidazole-4-carboxamide + L-glutamine = D-erythro-1-(imidazol-4-yl)glycerol 3-phosphate + 5-amino-1-(5-phospho-beta-D-ribosyl)imidazole-4-carboxamide + L-glutamate + H(+) [RHEA:24793]
Step 6 of 9: imidazoleglycerol-phosphate dehydratase (EC 4.2.1.19). Genes: hisB (SYNTR_0225, A0A6I6DDZ5)
  D-erythro-1-(imidazol-4-yl)glycerol 3-phosphate = 3-(imidazol-4-yl)-2-oxopropyl phosphate + H2O [RHEA:11040]
Step 7 of 9: histidinol-phosphate transaminase (EC 2.6.1.9). Genes: hisC (SYNTR_0960, A0A6I6DGV9)
  L-histidinol phosphate + 2-oxoglutarate = 3-(imidazol-4-yl)-2-oxopropyl phosphate + L-glutamate [RHEA:23744]
Step 8 of 9: histidinol-phosphatase (EC 3.1.3.15). Genes: SYNTR_0420 (A0A6I6D7B5)
  L-histidinol phosphate + H2O = L-histidinol + phosphate [RHEA:14465]
Step 9 of 9: histidinol dehydrogenase (EC 1.1.1.23). Genes: hisD (SYNTR_0224, A0A6I6D8C1)
  L-histidinol + 2 NAD(+) + H2O = L-histidine + 2 NADH + 3 H(+) [RHEA:20641]

Not placed at a step:
Other members. Genes: hisZ (SYNTR_0222, A0A6I6DBN1)
